UDP-alpha-D-xylose biosynthesis in Micromonospora craterilacus

Class: Nucleotide-sugar biosynthesis. Proteins placed by automatic annotation (unreviewed entries).

Other members. Genes: C1I95_26915 (A0A2W2DJ84)
